A KEGG organism pathway
Organism: Aeromonas sp. 2692-1 (Prokaryotes > Bacteria > other Gammaproteobacteria > Aeromonas)
Genes are placed on KEGG's reference pathway by orthology. The organism may not use every step.

[Genes]
- htpG (E5E97_17725): molecular chaperone HtpG [K04079]
- E5E97_08750: tRNA-Met [K14230]
- E5E97_15475: tRNA-Met [K14230]
- E5E97_15480: tRNA-Met [K14230]
- E5E97_15485: tRNA-Met [K14230]
- E5E97_15490: tRNA-Met [K14230]
- E5E97_15495: tRNA-Met [K14230]
- E5E97_15500: tRNA-Met [K14230]
- E5E97_15505: tRNA-Met [K14230]
- E5E97_15510: tRNA-Met [K14230]
- E5E97_21430: tRNA-Met [K14230]
- E5E97_21450: tRNA-Met [K14230]
- E5E97_21460: tRNA-Met [K14230]
- E5E97_22475: tRNA-Met [K14230]
- dnaK (E5E97_20490): molecular chaperone DnaK [K04043]
- groL (E5E97_08875): chaperonin GroEL [K04077; EC 5.6.1.7]

The pathway described above: Integrated stress response (ISR) signaling pathway - Aeromonas sp. 2692-1
KEGG pathway aej04156
Class: Cellular Processes > Cell growth and death
